Acetyl-CoA biosynthesis in Paenibacillus cellulosilyticus

Class: Metabolic intermediate biosynthesis. Proteins placed by automatic annotation (unreviewed entries).

Sub-pathway: acetyl-CoA from acetate
Step 1 of 2: acetate kinase (EC 2.7.2.1). Genes: ackA (DFQ01_10463, A0A2V2YYI9)
  acetate + ATP = acetyl phosphate + ADP [RHEA:11352]
